MapMan bin: Lipid metabolism > fatty acid biosynthesis > plastidial fatty acid synthase (ptFAS) system > ketoacyl-ACP synthase (ptKAS) activities > ketoacyl-ACP synthase III
Species: Punica granatum
Database: MapMan bin assignment (PLAZA 5.0)
Identifier: 5.1.4.2.3
Parent bin: Lipid metabolism > fatty acid biosynthesis > plastidial fatty acid synthase (ptFAS) system > ketoacyl-ACP synthase (ptKAS) activities

Genes assigned to this bin (1):
- PGR042G2869
